MapMan bin: Protein homeostasis > ubiquitin-proteasome system > 26S proteasome > 19S regulatory particle
Species: Durio zibethinus
Database: MapMan bin assignment (PLAZA 5.0)
Identifier: 19.2.5.2
Parent bin: Protein homeostasis > ubiquitin-proteasome system > 26S proteasome
Child terms with annotated genes: Protein homeostasis > ubiquitin-proteasome system > 26S proteasome > 19S regulatory particle > ATPase components (18); Protein homeostasis > ubiquitin-proteasome system > 26S proteasome > 19S regulatory particle > non-ATPase components (34)

Protein homeostasis > ubiquitin-proteasome system > 26S proteasome > 19S regulatory particle > ATPase components (18):
- Duzib041G0366
- Duzib093G1071
- Duzib106G0991
- Duzib114G0918
- Duzib116G0508
- Duzib128G1258
- Duzib128G1473
- Duzib133G0232
- Duzib138G1446
- Duzib150G0544
- Duzib160G0108
- Duzib168G1837
- Duzib177G0021
- Duzib187G1350
- Duzib187G1423
- Duzib192G0970
- Duzib211G0279
- Duzib235G0657

Protein homeostasis > ubiquitin-proteasome system > 26S proteasome > 19S regulatory particle > non-ATPase components (34):
- Duzib132G0460
- Duzib106G0188
- Duzib116G0707
- Duzib205G0731
- Duzib093G0302
- Duzib248G0284
- Duzib084G0141
- Duzib093G1987
- Duzib106G0520
- Duzib177G1116
- Duzib205G1813
- Duzib147G0782
- Duzib177G1044
- Duzib084G0381
- Duzib106G0456
- Duzib068G1377
- Duzib052G0792
- Duzib068G0069
- Duzib212G0245
- Duzib052G0624
- Duzib268G1285
- Duzib168G0912
- Duzib132G0164
- Duzib264G1085
- Duzib093G1538
- Duzib116G0886
- Duzib151G0338
- Duzib251G0860
- Duzib041G0582
- Duzib128G1308
- Duzib128G1157
- Duzib170G0675
- Duzib128G1392
- Duzib268G1322
